Valine, leucine, and isoleucine metabolism in Enterococcus faecalis ERR2221314
Subsystem of AGORA2 Enterococcus faecalis ERR2221314, a genome-scale metabolic model of Enterococcus faecalis ERR2221314, version 2.01. It holds 17 reactions and 8 genes.

reaction | equation | compartment | EC | gene rule | PMID
2MEBCOADH: (S)-2-methylbutanoyl-CoA:enzyme N6-(dihydrolipoyl)lysine S-(2-methylbutanoyl)transferase | 2-methylbutanoyl-CoA(4-) + dihydrolipoamide <=> S-(2-Methylbutanoyl)-dihydrolipoamide + CoA | cytosol | 2.3.1.168 | ERR2221314.contigs.RAST.CDS.2267 | -
3MEBCOADH: 3-methylbutanoyl-CoA:enzyme N6-(dihydrolipoyl)lysine | dihydrolipoamide + Isovaleryl-CoA <=> S-(2-Methylbutanoyl)-dihydrolipoamide + CoA | cytosol | 2.3.1.168 | ERR2221314.contigs.RAST.CDS.2267 | -
LPAMMBT2 | 2-Methyl-1-hydroxybutyl-TPP + lipoamide <=> S-(2-Methylbutanoyl)-dihydrolipoamide + Thiamine diphosphate | cytosol | 1.2.4.4 | ERR2221314.contigs.RAST.CDS.2266 and ERR2221314.contigs.RAST.CDS.2265 | -
3MOBDC2: Branched-chain alpha-keto acid dehydrogenase, E1 component, beta subunit (EC 1.2.4.4) | 3-methyl-2-oxobutanoate + H+ + Thiamine diphosphate => 2-Methyl-1-hydroxypropyl-TPP + CO2 | cytosol | 1.2.4.4 | ERR2221314.contigs.RAST.CDS.2265 and ERR2221314.contigs.RAST.CDS.2266 | -
LPAMMPT | 2-Methyl-1-hydroxypropyl-TPP + lipoamide <=> S-(2-Methylpropanoyl)-dihydrolipoamide + Thiamine diphosphate | cytosol | 1.2.4.4 | ERR2221314.contigs.RAST.CDS.2265 and ERR2221314.contigs.RAST.CDS.2266 | -
DHLCOALT: 2-methylpropanoyl-coa[c]:enzyme N6-(dihydrolipoyl)lysine | dihydrolipoamide + isobutyryl-CoA(4-) <=> S-(2-Methylpropanoyl)-dihydrolipoamide + CoA | cytosol | 2.3.1.168 | ERR2221314.contigs.RAST.CDS.2267 | -
3MOPDC2: 3 methyl 2 oxopentanoate decarboxylase | 3-methyl-2-oxopentanoate + H+ + Thiamine diphosphate => 2-Methyl-1-hydroxybutyl-TPP + CO2 | cytosol | 1.2.4.4 | ERR2221314.contigs.RAST.CDS.2265 and ERR2221314.contigs.RAST.CDS.2266 | -
4MOPDC2: 4-methyl-2-oxopentanoate decarboxylase | 4-methyl-2-oxopentanoate + H+ + Thiamine diphosphate => 3-Methyl-1-hydroxybutyl-TPP + CO2 | cytosol | 1.2.4.4 | ERR2221314.contigs.RAST.CDS.2266 and ERR2221314.contigs.RAST.CDS.2265 | -
LPAMMBT | 3-Methyl-1-hydroxybutyl-TPP + lipoamide <=> S-(3-Methylbutanoyl)-dihydrolipoamide + Thiamine diphosphate | cytosol | 1.2.4.4 | ERR2221314.contigs.RAST.CDS.2265 and ERR2221314.contigs.RAST.CDS.2266 | -
ACLS_a: pyruvatethiamin diphosphate acetaldehydetransferase | H+ + Pyruvate + Thiamine diphosphate => CO2 + Hydroxy ethyl Thiamin diphosphate | cytosol | 2.2.1.6 | ERR2221314.contigs.RAST.CDS.1350 or (ERR2221314.contigs.RAST.CDS.1494 and ERR2221314.contigs.RAST.CDS.1495) | -
ACLS_b: 2-Acetolactate pyruvate-lyase (carboxylating) | (S)-2-Acetolactate + Thiamine diphosphate <=> Hydroxy ethyl Thiamin diphosphate + Pyruvate | cytosol | 2.2.1.6 | ERR2221314.contigs.RAST.CDS.1350 | -
LPAMS: Lipoamide synthase | S-Acetyldihydrolipoamide + Thiamine diphosphate => Hydroxy ethyl Thiamin diphosphate + lipoamide | cytosol | 1.2.4.1 | ERR2221314.contigs.RAST.CDS.1495 and ERR2221314.contigs.RAST.CDS.1494 | -
ILETA: Isoleucine Transaminase | 2-Oxoglutarate + L-isoleucine <=> 3-methyl-2-oxopentanoate + L-glutamate | cytosol | 2.6.1.42 | ERR2221314.contigs.RAST.CDS.834 | -
LEUTA: Leucine Transaminase | 2-Oxoglutarate + L-leucine <=> 4-methyl-2-oxopentanoate + L-glutamate | cytosol | 2.6.1.42, 2.6.1.6, 2.6.1.67 | ERR2221314.contigs.RAST.CDS.834 | -
VALTA: Valine Transaminase | 2-Oxoglutarate + L-valine <=> 3-methyl-2-oxobutanoate + L-glutamate | cytosol | 2.6.1.42, 2.6.1.6 | ERR2221314.contigs.RAST.CDS.834 | -
MMSAD1: methylmalonate-semialdehyde dehydrogenase | 2-methyl-3-oxopropanoate + CoA + NAD+ => CO2 + NADH + Propanoyl-CoA | cytosol | 1.2.1.27 | ERR2221314.contigs.RAST.CDS.1880 | -
MMSAD3: methylmalonate-semialdehyde dehydrogenase (malonic semialdehyde) | CoA + 3-oxopropanoate + NAD+ => Acetyl-CoA + CO2 + NADH | cytosol | 1.2.1.27 | ERR2221314.contigs.RAST.CDS.1880 | -

Genes: ERR2221314.contigs.RAST.CDS.2267, ERR2221314.contigs.RAST.CDS.2265, ERR2221314.contigs.RAST.CDS.2266, ERR2221314.contigs.RAST.CDS.1350, ERR2221314.contigs.RAST.CDS.1494, ERR2221314.contigs.RAST.CDS.1495, ERR2221314.contigs.RAST.CDS.834, ERR2221314.contigs.RAST.CDS.1880